Pathway: Fructose and mannose metabolism - Hyphococcus formosus
KEGG pathway hfo00051
Organism: Hyphococcus formosus (Prokaryotes > Bacteria > Alphaproteobacteria > Hyphococcus)
The steps and any description are KEGG's general ones. This genome's genes are matched to them by orthology.
Only part of this genome's gene assignments is listed here.
Class: Metabolism > Carbohydrate metabolism

[Reactions]
* GDP-mannose => GDP-4-dehydro-6-deoxy-D-mannose. GDP-mannose <=> GDP-4-dehydro-6-deoxy-D-mannose + H2O (R00888, EC 4.2.1.47). Catalysed by GDPmannose 4,6-dehydratase: gmd (ABFZ83_10725).
* D-Fructose 1,6-bisphosphate => D-Fructose 6-phosphate. D-Fructose 1,6-bisphosphate + H2O <=> D-Fructose 6-phosphate + Orthophosphate (R00762, EC 3.1.3.11). Catalysed by fructose-1,6-bisphosphatase II / sedoheptulose-1,7-bisphosphatase: glpX (ABFZ83_03955).
* D-Fructose 1,6-bisphosphate <=> D-Glyceraldehyde 3-phosphate. D-Fructose 1,6-bisphosphate <=> Glycerone phosphate + D-Glyceraldehyde 3-phosphate (R01068, EC 4.1.2.13). Catalysed by fructose-bisphosphate aldolase, class I: ABFZ83_10395.
* D-Glyceraldehyde 3-phosphate <=> Glycerone phosphate (R01015, EC 5.3.1.1). Catalysed by triosephosphate isomerase (TIM): tpiA (ABFZ83_04195).
* D-Fructose 1-phosphate <=> Glycerone phosphate + D-Glyceraldehyde (R02568, EC 4.1.2.13). Catalysed by fructose-bisphosphate aldolase, class I: ABFZ83_10395.
